A KEGG organism pathway
Organism: Paenibacillus peoriae (Prokaryotes > Bacteria > Bacilli > Paenibacillus)
The steps and any description are KEGG's general ones. This genome's genes are matched to them by orthology.

Genes:
  ABE82_09125: DNA polymerase III subunit epsilon [K02342; EC 2.7.7.7]
  ABE82_08365: DNA polymerase III subunit alpha [K02337; EC 2.7.7.7]
  polC (ABE82_10345): DNA polymerase III PolC [K03763; EC 2.7.7.7]
  ABE82_00730: DNA polymerase III subunit gamma/tau [K02343; EC 2.7.7.7]
  ABE82_00105: ATPase [K02341; EC 2.7.7.7]
  ABE82_17170: DNA polymerase III subunit delta [K02340; EC 2.7.7.7]
  ABE82_00015: DNA polymerase III subunit beta [K02338; EC 2.7.7.7]
  ABE82_26645: hypothetical protein [K02338; EC 2.7.7.7]
  ABE82_25770: DNA helicase [K02314; EC 5.6.2.3]
  ABE82_16915: DNA primase [K02316; EC 2.7.7.101]
  ABE82_25840: single-stranded DNA-binding protein [K03111]
  ABE82_03670: RNase H [K03469; EC 3.1.26.4]
  ABE82_09930: ribonuclease HII [K03470; EC 3.1.26.4]
  ABE82_08490: DNA polymerase I [K02335; EC 2.7.7.7]
  ABE82_22730: NAD-dependent DNA ligase LigA [K01972; EC 6.5.1.2]

The pathway described above: DNA replication - Paenibacillus peoriae
KEGG pathway ppeo03030
Class: Genetic Information Processing > Replication and repair

A complex network of interacting proteins and enzymes is required for DNA replication. Generally, DNA replication follows a multistep enzymatic pathway. At the DNA replication fork, a DNA helicase (DnaB or MCM complex) precedes the DNA synthetic machinery and unwinds the duplex parental DNA in cooperation with the SSB or RPA. On the leading strand, replication occurs continuously in a 5 to 3 direction, whereas on the lagging strand, DNA replication occurs discontinuously by synthesis and joining of short Okazaki fragments. In prokaryotes, the leading strand replication apparatus consists of a DNA polymerase (pol III core), a sliding clamp (beta), and a clamp loader (gamma delta complex). The DNA primase (DnaG) is needed to form RNA primers. Normally, during replication of the lagging-strand DNA template, an RNA primer is removed either by an RNase H or by the 5 to 3 exonuclease activity of DNA pol I, and the DNA ligase joins the Okazaki fragments. In eukaryotes, three DNA polymerases (alpha, delta, and epsilon) have been identified. DNA primase forms a permanent complex with DNA polymerase alpha. PCNA and RFC function as a clamp and a clamp loader. FEN 1 and RNase H1 remove the RNA from the Okazaki fragments and DNA ligase I joins the DNA.
